Organism: Passerina amoena. Proteins placed by automatic annotation (unreviewed entries).

Member: protein xylosyltransferase (EC 2.4.2.26). Genes: Xylt2 (PASAMO_R00812, A0A852D673)
  L-seryl-[protein] + UDP-alpha-D-xylose = 3-O-(beta-D-xylosyl)-L-seryl-[protein] + UDP + H(+) [RHEA:50192]

Pathway: chondroitin sulfate biosynthesis (glycan metabolism) in Passerina amoena.
